3-deoxy-D-manno-octulosonate biosynthesis in Candidatus Methylomirabilis lanthanidiphila

Class: Carbohydrate biosynthesis. Proteins placed by automatic annotation (unreviewed entries).

Sub-pathway: 3-deoxy-D-manno-octulosonate from D-ribulose 5-phosphate
Step 2 of 3: 3-deoxy-8-phosphooctulonate synthase (EC 2.5.1.55). Genes: kdsA (MELA_01296, A0A564ZHW1)
  D-arabinose 5-phosphate + phosphoenolpyruvate + H2O = 3-deoxy-alpha-D-manno-2-octulosonate-8-phosphate + phosphate [RHEA:14053]
